Solute transport > carrier-mediated transport > plastidial iron permease (PIC1)
Physcomitrium patens, MapMan bin assignment (MapMan store resource 542)

Identifier: 24.2.24
Parent bin: Solute transport > carrier-mediated transport

Genes assigned to this bin (4):
- pp3c10_9500v3.1
- pp3c1_21740v3.1
- pp3c6_11140v3.1
- pp3c27_4260v3.1
